Organism: Microbacterium telephonicum. Proteins placed by automatic annotation (unreviewed entries).

Other members. Genes: C7474_0960 (A0A498CMY1)

Pathway: phospholipid metabolism (lipid metabolism) in Microbacterium telephonicum.
